Cysteine Metabolism in Moraxella cuniculi DSM 21768
Subsystem of EMBL GEMs Moraxella cuniculi DSM 21768, a genome-scale metabolic model of Moraxella cuniculi DSM 21768. It holds 11 reactions and 13 genes.
The model file names no subsystems; reactions are grouped by the subsystem or pathway that their identifiers have in BiGG, VMH, KEGG or MetaCyc, so a group may be only a fragment of its pathway.

1. Alanyl aminopeptidase (cys-gly), EC 3.4.13.18
   Cys-Gly + H2O => L-Cysteine + Glycine  (cytosol)
   Genes: WP_076554302.1 or WP_076554902.1 or WP_076555288.1 or WP_076555568.1

2. Cysteine Desulfhydrase, EC 4.4.1.8
   L-Cysteine + H2O => Hydrogen sulfide + Ammonium + Pyruvate  (cytosol)
   Genes: WP_076554691.1

3. Cysteine synthase, EC 2.5.1.65
   O-Acetyl-L-serine + Hydrogen sulfide => Acetate + L-Cysteine + H+  (cytosol)
   Genes: WP_076554699.1 or WP_076555552.1

4. Cysteine desulfurase
   L-Cysteine => L-Alanine + Sulfur  (cytosol)
   Genes: WP_076555288.1

5. Sulfate adenyltransferase, EC 2.7.7.4
   ATP + GTP + H2O + Sulfate => Adenosine 5'-phosphosulfate + GDP + Phosphate + Diphosphate  (cytosol)
   Genes: WP_076554779.1 or (WP_076554581.1 and WP_076554582.1)

6. Adenylyl-sulfate kinase, EC 2.7.1.25
   Adenosine 5'-phosphosulfate + ATP => ADP + H+ + 3'-Phosphoadenylyl sulfate  (cytosol)
   Genes: WP_076554581.1 and WP_076554582.1

7. Phosphoadenylyl-sulfate reductase (thioredoxin), EC 1.8.4.8
   3'-Phosphoadenylyl sulfate + Reduced thioredoxin => 2 H+ + Adenosine 3',5'-bisphosphate + Sulfite + Oxidized thioredoxin  (cytosol)
   Genes: WP_076555854.1

8. 3',5'-bisphosphate nucleotidase, EC 3.1.3.7
   H2O + Adenosine 3',5'-bisphosphate => AMP + Phosphate  (cytosol)

9. Phosphoadenylyl-sulfate reductase (glutaredoxin), EC 1.8.4.8
   Glutaredoxin (reduced) + 3'-Phosphoadenylyl sulfate => Glutaredoxin (oxidized) + 2 H+ + Adenosine 3',5'-bisphosphate + Sulfite  (cytosol)
   Genes: WP_076554418.1

10. Serine O-acetyltransferase, EC 2.3.1.30
   Acetyl-CoA + L-Serine <=> O-Acetyl-L-serine + Coenzyme A  (cytosol)
   Genes: WP_076555242.1

11. O-acetyl-L-serine sulfhydrylase, EC 2.5.1.47
   O-Acetyl-L-serine + Thiosulfate => Acetate + S-Sulfo-L-cysteine  (cytosol)
   Genes: WP_076554699.1